A KEGG organism pathway
Organism: Salmonella bongori NCTC 12419 (Prokaryotes > Bacteria > Enterobacteria > Salmonella)
Projected from a reference pathway through KEGG orthologs, so not all of it need apply to this organism.

[Genes]
- rrsA: 16S ribosomal RNA [K01977]
- rrsB: 16S ribosomal RNA [K01977]
- rrsC: 16S ribosomal RNA [K01977]
- rrsD: 16S ribosomal RNA [K01977]
- rrsE: 16S ribosomal RNA [K01977]
- rrsG: 16S ribosomal RNA [K01977]
- rrsH: 16S ribosomal RNA [K01977]
- rrlA: 23S ribosomal RNA [K01980]
- rrlB: 23S ribosomal RNA [K01980]
- rrlC: 23S ribosomal RNA [K01980]
- rrlD: 23S ribosomal RNA [K01980]
- rrlE: 23S ribosomal RNA [K01980]
- rrlG: 23S ribosomal RNA [K01980]
- rrlH: 23S ribosomal RNA [K01980]
- rrfA: 5S ribosomal RNA [K01985]
- rrfB: 5S ribosomal RNA [K01985]
- rrfC: 5S ribosomal RNA [K01985]
- rrfD: rRNA [K01985]
- rrfE: 5S ribosomal RNA [K01985]
- rrfF: 5S ribosomal RNA [K01985]
- rrfG: 5S ribosomal RNA [K01985]
- rrfH: 5S ribosomal RNA [K01985]
- rpsA (SBG_0835): 30S ribosomal protein S1 [K02945]
- rpsB (SBG_0207): 30S ribosomal protein S2 [K02967]
- rpsC (SBG_3043): 30S ribosomal subunit protein S3 [K02982]
- rpsD (SBG_3026): 30S ribosomal subunit protein S4 [K02986]
- rpsE (SBG_3032): 30S ribosomal subunit protein S5 [K02988]
- rpsF (SBG_3835): 30s ribosomal protein S6 [K02990]
- rpsG (SBG_3056): 30S ribosomal subunit protein S7 [K02992]
- rpsH (SBG_3035): 30S ribosomal subunit protein S8 [K02994]
- rpsI (SBG_2972): 30S ribosomal subunit protein S9 [K02996]
- rpsJ (SBG_3050): 30S ribosomal subunit protein S10 [K02946]
- rpsK (SBG_3027): 30S ribosomal subunit protein S11 [K02948]
- rpsL (SBG_3057): 30S ribosomal subunit protein S12 [K02950]
- rpsM (SBG_3028): 30S ribosomal subunit protein S13 [K02952]
- rpsN (SBG_3036): 30S ribosomal subunit protein S14 [K02954]
- rpsO (SBG_2913): 30S ribosomal subunit protein S15 [K02956]
- rpsP (SBG_2392): 30S ribosomal subunit protein S16 [K02959]
- rpsQ (SBG_3040): 30S ribosomal subunit protein S17 [K02961]
- rpsR (SBG_3837): 30s ribosomal subunit protein S18 [K02963]
- rpsS (SBG_3045): 30S ribosomal subunit protein S19 [K02965]
- rpsT (SBG_0041): 30S ribosomal protein S20 [K02968]
- rpsU (SBG_2803): 30S ribosomal subunit protein S21 [K02970]
- rplA (SBG_3629): 50S ribosomal subunit protein L1 [K02863]
- rplB (SBG_3046): 50S ribosomal subunit protein L2 [K02886]
- rplC (SBG_3049): 50S ribosomal subunit protein L3 [K02906]
- rplD (SBG_3048): 50S ribosomal subunit protein L4 [K02926]
- rplE (SBG_3037): 50S ribosomal subunit protein L5 [K02931]
- rplF (SBG_3034): 50S ribosomal subunit protein L6 [K02933]
- rplI (SBG_3838): 50s ribosomal subunit protein L9 [K02939]
- rplJ (SBG_3630): 50S ribosomal subunit protein L10 [K02864]
- rplK (SBG_3628): 50S ribosomal subunit protein L11 [K02867]
- rplL (SBG_3631): 50S ribosomal subunit protein L7/L12 [K02935]
- rplM (SBG_2973): 50S ribosomal subunit protein L13 [K02871]
- rplN (SBG_3039): 50S ribosomal subunit protein L14 [K02874]
- rplO (SBG_3030): 50S ribosomal subunit protein L15 [K02876]
- rplP (SBG_3042): 50S ribosomal subunit protein L16 [K02878]
- rplQ (SBG_3024): 50S ribosomal subunit protein L17 [K02879]
- rplR (SBG_3033): 50S ribosomal subunit protein L18 [K02881]
- rplS (SBG_2389): 50S ribosomal subunit protein L19 [K02884]
- rplT (SBG_1188): 50S ribosomal subunit protein L20 [K02887]
- rplV (SBG_3044): 50S ribosomal subunit protein L22 [K02890]
- rplW (SBG_3047): 50S ribosomal subunit protein L23 [K02892]
- rplX (SBG_3038): 50S ribosomal subunit protein L24 [K02895]
- rplY (SBG_2039): 50s ribosomal protein L25 [K02897]
- rpmA (SBG_2931): 50S ribosomal subunit protein L27 [K02899]
- rpmC (SBG_3041): 50S ribosomal subunit protein L29 [K02904]
- rpmD (SBG_3031): 50S ribosomal subunit protein L30 [K02907]
- rpmE2 (SBG_0414): putative 50s ribosomal protein L31 (second copy) [K02909]
- rpmF (SBG_1029): 50S ribosomal protein L32 [K02911]
- rpmG (SBG_3309): 50S ribosomal subunit protein L33 [K02913]
- rpmI (SBG_1187): 50S ribosomal subunit protein L35 [K02916]

The pathway described above: Ribosome - Salmonella bongori NCTC 12419
KEGG pathway sbg03010
Class: Genetic Information Processing > Translation
